EMBL GEMs Ktedonobacter racemifer DSM 44963 SOSP1 21: Alanine and Aspartate Metabolism
Organism: Ktedonobacter racemifer DSM 44963 SOSP1 21
10 reactions and 20 genes.
The model file names no subsystems; reactions are grouped by the subsystem or pathway that their identifiers have in BiGG, VMH, KEGG or MetaCyc, so a group may be only a fragment of its pathway.

1. Alanine racemase (ALAR), EC 5.1.1.1
   L-Alanine ⇌ D-Alanine  (cytosol)
   Genes: WP_007911893.1 or WP_083814579.1

2. D-Amino acid dehydrogenase (DAAD), EC 1.4.99.1
   D-Alanine + Flavin adenine dinucleotide oxidized + H2O → Flavin adenine dinucleotide reduced + Ammonium + Pyruvate  (cytosol)
   Genes: WP_007904692.1 or WP_007912274.1

3. L-alanine transaminase (ALATA_L), EC 2.6.1.2
   2-Oxoglutarate + L-Alanine ⇌ L-Glutamate + Pyruvate  (cytosol)
   Genes: WP_007909248.1

4. Aspartate transaminase (ASPTA), EC 2.6.1.1
   2-Oxoglutarate + L-Aspartate ⇌ L-Glutamate + Oxaloacetate  (cytosol)
   Genes: WP_007905499.1 or WP_007906148.1 or WP_007907153.1 or WP_007912766.1 or WP_007913229.1 or WP_052569031.1

5. E L-alanine-alpha-keto acid aminotransferase (ASPTA6), EC 2.6.1.12
   L-Alanine + Oxaloacetate ⇌ L-Aspartate + Pyruvate  (cytosol)
   Genes: WP_007905697.1

6. Asparagine synthase (glutamine-hydrolysing) (ASNS1), EC 6.3.5.4
   L-Aspartate + ATP + L-Glutamine + H2O → AMP + L-Asparagine + L-Glutamate + H+ + Diphosphate  (cytosol)
   Genes: WP_007910634.1 or WP_007915521.1

7. L-asparaginase (ASNN), EC 3.5.1.38
   L-Asparagine + H2O → L-Aspartate + Ammonium  (cytosol)
   Genes: WP_007904087.1 or WP_007912785.1

8. L-aspartate oxidase (ASPO1), EC 1.4.3.2
   L-Aspartate + H2O + O2 → Hydrogen peroxide + Ammonium + Oxaloacetate  (cytosol)
   Genes: WP_007918543.1

9. L-aspartase (ASPT), EC 4.3.1.1
   L-Aspartate → Fumarate + Ammonium  (cytosol)
   Genes: WP_040445101.1

10. Aspartate semialdehyde dehydrogenase  irreversible (ASADi), EC 1.2.1.11
   4-Phospho-L-aspartate + H+ + Nicotinamide adenine dinucleotide phosphate - reduced → L-Aspartate 4-semialdehyde + Nicotinamide adenine dinucleotide phosphate + Phosphate  (cytosol)
   Genes: WP_007911738.1 or WP_040445682.1